AGORA2 Bacteroides fragilis str 3397 T10: Glycolysis/gluconeogenesis
Organism: Bacteroides fragilis str 3397 T10
23 reactions and 55 genes.

reaction | equation | compartment | EC | gene rule | PMID
alcohol dehydrogenase (ethanol) | Ethanol + Nicotinamide adenine dinucleotide ⇌ Acetaldehyde + proton + Nicotinamide adenine dinucleotide - reduced | cytosol | 1.1.1.1, 1.1.1.71 | Bacteroides_fragilis_str_3397_T10.RAST.CDS.1639 or Bacteroides_fragilis_str_3397_T10.RAST.CDS.2437 | -
Enolase | D-Glycerate 2-phosphate ⇌ Water + Phosphoenolpyruvate | cytosol | 4.2.1.11 | Bacteroides_fragilis_str_3397_T10.RAST.CDS.4984 or Bacteroides_fragilis_str_3397_T10.RAST.CDS.1439 | -
Pyruvate Kinase | ADP + proton + Phosphoenolpyruvate → ATP + Pyruvate | cytosol | 2.7.1.40 | Bacteroides_fragilis_str_3397_T10.RAST.CDS.1163 | -
Pyruvate,phosphate dikinase. | ATP + hydrogenphosphate + Pyruvate → AMP + proton + Phosphoenolpyruvate + Diphosphate | cytosol | 2.7.9.1 | Bacteroides_fragilis_str_3397_T10.RAST.CDS.6172 or Bacteroides_fragilis_str_3397_T10.RAST.CDS.2264 | -
phosphoenolpyruvate synthase | ATP + Water + Pyruvate → AMP + 2 proton + Phosphoenolpyruvate + hydrogenphosphate | cytosol | 2.7.9.2 | Bacteroides_fragilis_str_3397_T10.RAST.CDS.2218 or Bacteroides_fragilis_str_3397_T10.RAST.CDS.7124 | -
aldose 1-epimerase (glucose), reversible | beta D-glucose ⇌ D-glucose | cytosol | 5.1.3.3 | Bacteroides_fragilis_str_3397_T10.RAST.CDS.583 or Bacteroides_fragilis_str_3397_T10.RAST.CDS.5401 or Bacteroides_fragilis_str_3397_T10.RAST.CDS.2447 or Bacteroides_fragilis_str_3397_T10.RAST.CDS.2912 or Bacteroides_fragilis_str_3397_T10.RAST.CDS.4161 or Bacteroides_fragilis_str_3397_T10.RAST.CDS.2847 | -
Hexokinase (D-Glucose:ATP) | ATP + D-glucose → ADP + D-Glucose 6-phosphate + proton | cytosol | 2.7.1.1, 2.7.1.2 | (Bacteroides_fragilis_str_3397_T10.RAST.CDS.3131 or Bacteroides_fragilis_str_3397_T10.RAST.CDS.4387 or Bacteroides_fragilis_str_3397_T10.RAST.CDS.1291 or Bacteroides_fragilis_str_3397_T10.RAST.CDS.2482) or Bacteroides_fragilis_str_3397_T10.RAST.CDS.6160 | -
alpha-D-Glucose 6-phosphate ketol-isomerase | D-Glucose 6-phosphate ⇌ beta-D-glucose 6-phosphate | cytosol | 5.3.1.9 | Bacteroides_fragilis_str_3397_T10.RAST.CDS.7307 or Bacteroides_fragilis_str_3397_T10.RAST.CDS.3649 | -
beta-D-Glucose 6-phosphate ketol-isomerase | beta-D-glucose 6-phosphate ⇌ D-Fructose 6-phosphate | cytosol | 5.3.1.9 | Bacteroides_fragilis_str_3397_T10.RAST.CDS.3649 or Bacteroides_fragilis_str_3397_T10.RAST.CDS.7307 | -
Phosphofructokinase | ATP + D-Fructose 6-phosphate → ADP + D-Fructose 1,6-bisphosphate + proton | cytosol | 2.7.1.11 | Bacteroides_fragilis_str_3397_T10.RAST.CDS.2443 or Bacteroides_fragilis_str_3397_T10.RAST.CDS.3669 or Bacteroides_fragilis_str_3397_T10.RAST.CDS.4018 or Bacteroides_fragilis_str_3397_T10.RAST.CDS.7251 | -
Fructose-Bisphosphate Aldolase | D-Fructose 1,6-bisphosphate ⇌ Dihydroxyacetone phosphate + Glyceraldehyde 3-phosphate | cytosol | 4.1.2.13 | Bacteroides_fragilis_str_3397_T10.RAST.CDS.6810 or (Bacteroides_fragilis_str_3397_T10.RAST.CDS.6751 or Bacteroides_fragilis_str_3397_T10.RAST.CDS.2849 or Bacteroides_fragilis_str_3397_T10.RAST.CDS.6773) | -
Triose-Phosphate Isomerase | Dihydroxyacetone phosphate ⇌ Glyceraldehyde 3-phosphate | cytosol | 5.3.1.1 | Bacteroides_fragilis_str_3397_T10.RAST.CDS.1416 or Bacteroides_fragilis_str_3397_T10.RAST.CDS.7441 | -
Glyceraldehyde-3-Phosphate Dehydrogenase | Glyceraldehyde 3-phosphate + Nicotinamide adenine dinucleotide + hydrogenphosphate ⇌ 3-Phospho-D-glyceroyl phosphate + proton + Nicotinamide adenine dinucleotide - reduced | cytosol | 1.2.1.12, 1.2.1.59 | Bacteroides_fragilis_str_3397_T10.RAST.CDS.4770 | -
Phosphoglycerate Kinase | 3-Phospho-D-glycerate + ATP ⇌ 3-Phospho-D-glyceroyl phosphate + ADP | cytosol | 2.7.2.3 | Bacteroides_fragilis_str_3397_T10.RAST.CDS.6792 or Bacteroides_fragilis_str_3397_T10.RAST.CDS.3789 | -
Fructose-Bisphosphatase | D-Fructose 1,6-bisphosphate + Water → D-Fructose 6-phosphate + hydrogenphosphate | cytosol | 3.1.3.11 | Bacteroides_fragilis_str_3397_T10.RAST.CDS.600 or Bacteroides_fragilis_str_3397_T10.RAST.CDS.503 | -
Glucose-6-Phosphate Isomerase | D-Glucose 6-phosphate ⇌ D-Fructose 6-phosphate | cytosol | 5.3.1.9 | Bacteroides_fragilis_str_3397_T10.RAST.CDS.7307 or Bacteroides_fragilis_str_3397_T10.RAST.CDS.3649 | -
phosphoglucomutase | beta D-Glucose 1-phosphate ⇌ beta-D-glucose 6-phosphate | cytosol | 5.4.2.2 | Bacteroides_fragilis_str_3397_T10.RAST.CDS.7309 or Bacteroides_fragilis_str_3397_T10.RAST.CDS.2509 | -
Phosphoglucomutase | D-Glucose 1-phosphate ⇌ D-Glucose 6-phosphate | cytosol | 5.4.2.2, 5.4.2.5, 5.4.2.8 | Bacteroides_fragilis_str_3397_T10.RAST.CDS.2244 | -
ATPD-glucose 6-phosphotransferase | ATP + beta D-glucose → ADP + beta-D-glucose 6-phosphate + proton | cytosol | 2.7.1.1 | (Bacteroides_fragilis_str_3397_T10.RAST.CDS.2482 or Bacteroides_fragilis_str_3397_T10.RAST.CDS.1291 or Bacteroides_fragilis_str_3397_T10.RAST.CDS.4387 or Bacteroides_fragilis_str_3397_T10.RAST.CDS.3131) or Bacteroides_fragilis_str_3397_T10.RAST.CDS.6160 | -
pyruvate dehydrogenase (dihydrolipoamide) reversible | S-Acetyldihydrolipoamide + Coenzyme A ⇌ Acetyl-CoA + dihydrolipoamide | cytosol | 2.3.1.12 | Bacteroides_fragilis_str_3397_T10.RAST.CDS.5384 or Bacteroides_fragilis_str_3397_T10.RAST.CDS.1596 or Bacteroides_fragilis_str_3397_T10.RAST.CDS.82 | -
pyruvate dehydrogenase (dihydrolipoamide dehydrogenase) | dihydrolipoamide + Nicotinamide adenine dinucleotide → proton + lipoamide + Nicotinamide adenine dinucleotide - reduced | cytosol | 1.8.1.4 | (Bacteroides_fragilis_str_3397_T10.RAST.CDS.1541 or Bacteroides_fragilis_str_3397_T10.RAST.CDS.3844) or (Bacteroides_fragilis_str_3397_T10.RAST.CDS.5381 or Bacteroides_fragilis_str_3397_T10.RAST.CDS.1672) or (Bacteroides_fragilis_str_3397_T10.RAST.CDS.1708 or Bacteroides_fragilis_str_3397_T10.RAST.CDS.5250) | -
Phosphofructokinase | ATP + D-Tagatose 6-phosphate → ADP + proton + D-Tagatose 1,6-biphosphate | cytosol | 2.7.1.11 | Bacteroides_fragilis_str_3397_T10.RAST.CDS.3669 or Bacteroides_fragilis_str_3397_T10.RAST.CDS.4018 or Bacteroides_fragilis_str_3397_T10.RAST.CDS.7251 or Bacteroides_fragilis_str_3397_T10.RAST.CDS.2443 | -
Phosphoglycerate Mutase | D-Glycerate 2-phosphate ⇌ 3-Phospho-D-glycerate | cytosol | 5.4.2.1, 5.4.2.11, 5.4.2.12 | (Bacteroides_fragilis_str_3397_T10.RAST.CDS.6752 or Bacteroides_fragilis_str_3397_T10.RAST.CDS.5904 or Bacteroides_fragilis_str_3397_T10.RAST.CDS.6774) or (Bacteroides_fragilis_str_3397_T10.RAST.CDS.3027 or Bacteroides_fragilis_str_3397_T10.RAST.CDS.4093 or Bacteroides_fragilis_str_3397_T10.RAST.CDS.3072) | -